Tricarboxylic acid cycle in Leeuwenhoekiella polynyae

Class: Carbohydrate metabolism. Proteins placed by automatic annotation (unreviewed entries).

Sub-pathway: (S)-malate from fumarate
Step 1 of 1: fumarate hydratase (EC 4.2.1.2). Genes: fumC (DSM02_3999, A0A4Q0NNZ9)
  (S)-malate = fumarate + H2O [RHEA:12460]

Sub-pathway: oxaloacetate from (S)-malate (quinone route)
Step 1 of 1: malate dehydrogenase (quinone) (EC 1.1.5.4). Genes: mqo (DSM02_3901, A0A4Q0NPD7)
  (S)-malate + a quinone = a quinol + oxaloacetate [RHEA:46012]

Sub-pathway: isocitrate from oxaloacetate
Step 1 of 2: citrate synthase (unknown stereospecificity) (EC 2.3.3.16); citrate (Si)-synthase (EC 2.3.3.1). Genes: DSM02_3564 (A0A4Q0NUJ6)
  oxaloacetate + acetyl-CoA + H2O = citrate + CoA + H(+) [RHEA:16845]
Step 2 of 2: aconitate hydratase (EC 4.2.1.3). Genes: DSM02_2033 (A0A4Q0P594)
  citrate = D-threo-isocitrate [RHEA:10336]

Sub-pathway: succinate from succinyl-CoA (ligase route)
Step 1 of 1: succinate--CoA ligase (ADP-forming) (EC 6.2.1.5); succinate--CoA ligase (GDP-forming) (EC 6.2.1.4). Genes: sucC (DSM02_3359, A0A4Q0NXJ7), sucD (DSM02_1926, A0A4Q0P849)
  succinate + ATP + CoA = succinyl-CoA + ADP + phosphate [RHEA:17661]
  GTP + succinate + CoA = succinyl-CoA + GDP + phosphate [RHEA:22120]
